MapMan bin: Protein homeostasis > ubiquitin-proteasome system > 26S proteasome > 19S regulatory particle > ATPase components
Species: Brachypodium distachyon
Database: MapMan bin assignment (PLAZA 5.0)
Identifier: 19.2.5.2.1
Parent bin: Protein homeostasis > ubiquitin-proteasome system > 26S proteasome > 19S regulatory particle
Child terms with annotated genes: Protein homeostasis > ubiquitin-proteasome system > 26S proteasome > 19S regulatory particle > ATPase components > regulatory component RPT1 (2); Protein homeostasis > ubiquitin-proteasome system > 26S proteasome > 19S regulatory particle > ATPase components > regulatory component RPT2 (2); Protein homeostasis > ubiquitin-proteasome system > 26S proteasome > 19S regulatory particle > ATPase components > regulatory component RPT3 (2); Protein homeostasis > ubiquitin-proteasome system > 26S proteasome > 19S regulatory particle > ATPase components > regulatory component RPT4 (4); Protein homeostasis > ubiquitin-proteasome system > 26S proteasome > 19S regulatory particle > ATPase components > regulatory component RPT5 (2); Protein homeostasis > ubiquitin-proteasome system > 26S proteasome > 19S regulatory particle > ATPase components > regulatory component RPT6 (2)

Protein homeostasis > ubiquitin-proteasome system > 26S proteasome > 19S regulatory particle > ATPase components > regulatory component RPT1 (2):
Bradi2g48800, LOC100841713

Protein homeostasis > ubiquitin-proteasome system > 26S proteasome > 19S regulatory particle > ATPase components > regulatory component RPT2 (2):
LOC100842930 LOC100846138

Protein homeostasis > ubiquitin-proteasome system > 26S proteasome > 19S regulatory particle > ATPase components > regulatory component RPT3 (2):
LOC100837620, LOC100839111

Protein homeostasis > ubiquitin-proteasome system > 26S proteasome > 19S regulatory particle > ATPase components > regulatory component RPT4 (4):
- LOC100825466 (26S proteasome regulatory subunit 10B homolog A)
- LOC100835701 (26S proteasome regulatory subunit S10B homolog B)
- LOC100843882 (26S proteasome regulatory subunit S10B homolog B)
- LOC100821673 (26S proteasome regulatory subunit 10B homolog A)

Protein homeostasis > ubiquitin-proteasome system > 26S proteasome > 19S regulatory particle > ATPase components > regulatory component RPT5 (2):
- LOC100839188 (26S proteasome regulatory subunit 6A homolog)
- LOC100840734 (26S proteasome regulatory subunit 6A homolog)

Protein homeostasis > ubiquitin-proteasome system > 26S proteasome > 19S regulatory particle > ATPase components > regulatory component RPT6 (2):
- LOC100833280 (26S proteasome regulatory subunit 8 homolog A)
- LOC100844854 (26S proteasome regulatory subunit 8 homolog A)
